AGORA2 Lachnospiraceae nov ERR2230058: Propanoate metabolism
Organism: Lachnospiraceae nov ERR2230058
4 reactions and 6 genes.
Reactions are grouped by the subsystem they have in other AGORA2 strains.

reaction | equation | compartment | EC | gene rule | PMID
AACOAT: Acetoacetyl Coenzyme A:Acetate Coa-Transferase | Acetoacetate + ATP + CoA -> Acetoacetyl-CoA + AMP + Diphosphate | cytoplasm | 6.2.1.16 | unknown gene and (ERR2230058.contigs.RAST.CDS.241 or ERR2230058.contigs.RAST.CDS.304) | -
OBTFL: 2-Oxobutanoate formate lyase | 2-Oxobutanoate + CoA -> Formate + Propanoyl-CoA | cytoplasm | 2.3.1.54 | ERR2230058.contigs.RAST.CDS.1763 or ERR2230058.contigs.RAST.CDS.1761 | -
PTA2: Phosphate acetyltransferase | phosphate + Propanoyl-CoA -> CoA + Propanoyl phosphate | cytoplasm | 2.3.1.8 | ERR2230058.contigs.RAST.CDS.2426 | -
PPAKr: Propionate kinase | ADP + Propanoyl phosphate <-> ATP + Propionate | cytoplasm | 2.7.2.1 | ERR2230058.contigs.RAST.CDS.2425 | -

Genes: ERR2230058.contigs.RAST.CDS.241, ERR2230058.contigs.RAST.CDS.304, ERR2230058.contigs.RAST.CDS.1763, ERR2230058.contigs.RAST.CDS.1761, ERR2230058.contigs.RAST.CDS.2425, ERR2230058.contigs.RAST.CDS.2426